# Amino sugar and nucleotide sugar metabolism - Pulveribacter suum
KEGG pathway melm00520
Organism: Pulveribacter suum (Prokaryotes > Bacteria > Betaproteobacteria > Pulveribacter)
Derived from the reference map by orthology, which does not show that the pathway is active here.
Class: Metabolism > Glycan biosynthesis and metabolism

UDP-MurNAc biosynthesis, Fru-6P => UDP-MurNAc (module M00995, complete in this genome)
(1) D-Fructose 6-phosphate => D-Glucosamine 6-phosphate. L-Glutamine + D-Fructose 6-phosphate <=> L-Glutamate + D-Glucosamine 6-phosphate (R00768, EC 2.6.1.16). Catalysed by glutamine---fructose-6-phosphate transaminase (isomerizing): glmS (C7H73_14705).
(2) D-Glucosamine 6-phosphate <=> alpha-D-Glucosamine 1-phosphate. alpha-D-Glucosamine 1-phosphate <=> D-Glucosamine 6-phosphate (R02060, EC 5.4.2.10). Catalysed by phosphoglucosamine mutase: C7H73_09635.
(3) alpha-D-Glucosamine 1-phosphate => N-Acetyl-alpha-D-glucosamine 1-phosphate. Acetyl-CoA + alpha-D-Glucosamine 1-phosphate <=> CoA + N-Acetyl-alpha-D-glucosamine 1-phosphate (R05332, EC 2.3.1.157). Catalysed by bifunctional UDP-N-acetylglucosamine pyrophosphorylase / glucosamine-1-phosphate N-acetyltransferase: glmU (C7H73_14730).
(4) N-Acetyl-alpha-D-glucosamine 1-phosphate => UDP-N-acetyl-alpha-D-glucosamine. UTP + N-Acetyl-alpha-D-glucosamine 1-phosphate <=> Diphosphate + UDP-N-acetyl-alpha-D-glucosamine (R00416, EC 2.7.7.23). Catalysed by bifunctional UDP-N-acetylglucosamine pyrophosphorylase / glucosamine-1-phosphate N-acetyltransferase: glmU.
(5) UDP-N-acetyl-alpha-D-glucosamine => UDP-N-acetyl-3-(1-carboxyvinyl)-D-glucosamine. Phosphoenolpyruvate + UDP-N-acetyl-alpha-D-glucosamine <=> UDP-N-acetyl-3-(1-carboxyvinyl)-D-glucosamine + Orthophosphate (R00660, EC 2.5.1.7). Catalysed by UDP-N-acetylglucosamine 1-carboxyvinyltransferase: C7H73_01485.
(6) UDP-N-acetyl-3-(1-carboxyvinyl)-D-glucosamine => UDP-N-acetylmuramate. UDP-N-acetylmuramate + NAD+ <=> UDP-N-acetyl-3-(1-carboxyvinyl)-D-glucosamine + NADH + H+ (R03191, EC 1.3.1.98). Catalysed by UDP-N-acetylmuramate dehydrogenase: C7H73_08265. Alternatively: UDP-N-acetylmuramate + NADP+ <=> UDP-N-acetyl-3-(1-carboxyvinyl)-D-glucosamine + NADPH + H+ (R03192, EC 1.3.1.98). Catalysed by UDP-N-acetylmuramate dehydrogenase: C7H73_08265.

UDP-MurNAc biosynthesis, anhMurNAc => UDP-MurNAc (module M00996, complete in this genome)
(1) 1,6-Anhydro-N-acetyl-beta-muramate => N-Acetylmuramic acid 6-phosphate. ATP + 1,6-Anhydro-N-acetyl-beta-muramate + H2O <=> ADP + N-Acetylmuramic acid 6-phosphate (R12755, EC 2.7.1.170). Catalysed by anhydro-N-acetylmuramic acid kinase: C7H73_14755.
(2) N-Acetylmuramic acid 6-phosphate => N-Acetylmuramate. N-Acetylmuramic acid 6-phosphate + H2O <=> N-Acetylmuramate + Orthophosphate (R11785, EC 3.1.3.105). Catalysed by N-acetyl-D-muramate 6-phosphate phosphatase: C7H73_09960.
(3) N-Acetylmuramate => N-Acetylmuramic acid alpha-1-phosphate. N-Acetylmuramate + ATP <=> N-Acetylmuramic acid alpha-1-phosphate + ADP (R11024, EC 2.7.1.221). Catalysed by N-acetylmuramate 1-kinase: C7H73_00780.
(4) N-Acetylmuramic acid alpha-1-phosphate => UDP-N-acetylmuramate. N-Acetylmuramic acid alpha-1-phosphate + UTP <=> UDP-N-acetylmuramate + Diphosphate (R11025, EC 2.7.7.99). Catalysed by N-acetyl-alpha-D-muramate 1-phosphate uridylyltransferase: C7H73_01055.

UDP-Glc biosynthesis, Glc => UDP-Glc (module M00549, partly present)
(1) alpha-D-Glucose => alpha-D-Glucose 6-phosphate. ATP + alpha-D-Glucose <=> ADP + alpha-D-Glucose 6-phosphate (R01786, EC 2.7.1.2). Catalysed by glucokinase: C7H73_03510.
(2) alpha-D-Glucose 6-phosphate <=> D-Glucose 1-phosphate. Reaction R00959. No gene is listed for this step.
(3) D-Glucose 1-phosphate <=> UDP-glucose. UTP + D-Glucose 1-phosphate <=> Diphosphate + UDP-glucose (R00289, EC 2.7.7.9). Catalysed by UTP--glucose-1-phosphate uridylyltransferase: galU (C7H73_12070).

Further reactions
  UDP-glucose => UDP-glucuronate. UDP-glucose + H2O + 2 NAD+ <=> UDP-glucuronate + 2 NADH + 2 H+ (R00286, EC 1.1.1.22). Catalysed by UDPglucose 6-dehydrogenase: C7H73_05965.
  D-Mannose 6-phosphate <=> D-Mannose 1-phosphate (R01818, EC 5.4.2.8). Catalysed by phosphomannomutase: C7H73_09235.
  N-Acetyl-D-glucosamine => N-Acetyl-alpha-D-glucosamine 1-phosphate. N-Acetyl-D-glucosamine + ATP <=> N-Acetyl-alpha-D-glucosamine 1-phosphate + ADP (R08968, EC 2.7.1.162, 2.7.1.-). Catalysed by N-acetylmuramate 1-kinase: C7H73_00780.
  Chitobiose => N-Acetyl-D-glucosamine. Chitobiose + H2O <=> 2 N-Acetyl-D-glucosamine (R00022, EC 3.2.1.52). Catalysed by beta-N-acetylhexosaminidase: C7H73_05920.
  alpha-D-Glucose 6-phosphate <=> beta-D-Fructose 6-phosphate (R02740, EC 5.3.1.9). Catalysed by glucose-6-phosphate isomerase: C7H73_14410.
  alpha-D-Glucose 6-phosphate <=> D-Fructose 6-phosphate (R13199, EC 5.3.1.9). Catalysed by glucose-6-phosphate isomerase: C7H73_14410.
  D-Glucose 1-phosphate <=> ADP-glucose. ATP + D-Glucose 1-phosphate <=> Diphosphate + ADP-glucose (R00948, EC 2.7.7.27). Catalysed by glucose-1-phosphate adenylyltransferase: C7H73_09335.
  D-Mannose => D-Mannose 6-phosphate. Protein N(pi)-phospho-L-histidine + D-Mannose <=> Protein histidine + D-Mannose 6-phosphate (R02630, EC 2.7.1.191). Catalysed by mannose PTS system EIIA component: C7H73_02740.

Other genes on the map
  C7H73_06470: CDP-6-deoxy-delta-3,4-glucoseen reductase [K00523; EC 1.17.1.1]

Modules complete in this genome
  UDP-GlcNAc biosynthesis, prokaryotes, Fru-6P => UDP-GlcNAc (M00909)
  UDP-MurNAc biosynthesis, Fru-6P => UDP-MurNAc (M00995)
  UDP-MurNAc biosynthesis, anhMurNAc => UDP-MurNAc (M00996)
